A KEGG organism pathway
Organism: Varroa destructor (honeybee mite) (Eukaryotes > Animals > other Arthropods > Chelicerates)
Genes are placed on KEGG's reference pathway by orthology. The organism may not use every step.

## Reactions
- 3-Methyl-2-oxobutanoic acid => L-Valine. L-Valine + 2-Oxoglutarate <=> 3-Methyl-2-oxobutanoic acid + L-Glutamate (R01214, EC 2.6.1.42). Catalysed by branched-chain amino acid aminotransferase: 111246981, 111247317.
- (S)-3-Methyl-2-oxopentanoic acid => L-Isoleucine. L-Isoleucine + 2-Oxoglutarate <=> (S)-3-Methyl-2-oxopentanoic acid + L-Glutamate (R02199, EC 2.6.1.42). Catalysed by branched-chain amino acid aminotransferase: 111246981, 111247317.
- L-Leucine <=> 4-Methyl-2-oxopentanoate. L-Leucine + 2-Oxoglutarate <=> 4-Methyl-2-oxopentanoate + L-Glutamate (R01090, EC 2.6.1.42). Catalysed by branched-chain amino acid aminotransferase: 111246981, 111247317.

The pathway described above: Valine, leucine and isoleucine biosynthesis - Varroa destructor (honeybee mite)
KEGG pathway vde00290
Class: Metabolism > Amino acid metabolism
